Betaine biosynthesis via choline pathway in Prolemur simus

Class: Amine and polyamine biosynthesis. Proteins placed by automatic annotation (unreviewed entries).

Sub-pathway: betaine aldehyde from choline (cytochrome c reductase route)
Step 1 of 1: choline dehydrogenase (EC 1.1.99.1). Genes: CHDH (A0A8C8YPE3)
  choline + A = betaine aldehyde + AH2 [RHEA:17433]
